Glycerolipid metabolism - Thermosynechococcus vestitus
KEGG pathway tel00561
Organism: Thermosynechococcus vestitus (Prokaryotes > Bacteria > Cyanobacteriota > Thermosynechococcus)
Projected from a reference pathway through KEGG orthologs, so not all of it need apply to this organism.
Class: Metabolism > Lipid metabolism

Sulfoquinovosyldiacylglycerol (SQDG) biosynthesis, glucose-1P => SQDG (module M01048, complete in this genome):
Step 1: D-Glucose 1-phosphate => UDP-glucose. UTP + D-Glucose 1-phosphate <=> Diphosphate + UDP-glucose (R00289, EC 2.7.7.9). Catalysed by UTP---glucose-1-phosphate uridylyltransferase: tlr0611.
Step 2: UDP-glucose => UDP-6-sulfoquinovose. UDP-glucose + Sulfite <=> UDP-6-sulfoquinovose + H2O (R05775, EC 3.13.1.1). Catalysed by UDP-sulfoquinovose synthase: tll0398.
Step 3: UDP-6-sulfoquinovose + 1,2-Diacyl-sn-glycerol => Sulfoquinovosyldiacylglycerol. UDP-6-sulfoquinovose + 1,2-Diacyl-sn-glycerol <=> Sulfoquinovosyldiacylglycerol + UDP (R06867). Catalysed by sulfoquinovosyltransferase: tll0418.

Further reactions:
1-Acyl-sn-glycerol 3-phosphate => Phosphatidate. Phosphatidate + CoA <=> 1-Acyl-sn-glycerol 3-phosphate + Acyl-CoA (R02241, EC 2.3.1.51). Catalysed by 1-acyl-sn-glycerol-3-phosphate acyltransferase: ORF_ID:tlr0042 (tlr0042).
Acyl phosphate + sn-Glycerol 3-phosphate => 1-Acyl-sn-glycerol 3-phosphate. Acyl phosphate + sn-Glycerol 3-phosphate <=> 1-Acyl-sn-glycerol 3-phosphate + Orthophosphate (R12241, EC 2.3.1.275). Catalysed by acyl phosphate:glycerol-3-phosphate acyltransferase: ORF_ID:tll1107 (tll1107).
1,2-Diacyl-sn-glycerol => Phosphatidate. ATP + 1,2-Diacyl-sn-glycerol <=> ADP + Phosphatidate (R02240, EC 2.7.1.107). Catalysed by diacylglycerol kinase (ATP): tlr1586.
1,2-Diacyl-sn-glycerol => 3-D-Glucosyl-1,2-diacylglycerol. UDP-glucose + 1,2-Diacyl-sn-glycerol <=> UDP + 3-D-Glucosyl-1,2-diacylglycerol (R02689, EC 2.4.1.336). Catalysed by 1,2-diacylglycerol 3-beta-glucosyltransferase: ORF_ID:tlr1854 (tlr1854).
Acyl-[acyl-carrier protein] => Acyl phosphate. Acyl-[acyl-carrier protein] + Orthophosphate <=> Acyl phosphate + Acyl-carrier protein (R12240, EC 2.3.1.274). Catalysed by phosphate acyltransferase: plsX (tlr0844).

Modules complete in this genome:
Sulfoquinovosyldiacylglycerol (SQDG) biosynthesis, glucose-1P => SQDG (M01048)
